Isoprenoid biosynthesis in Frederiksenia canicola HPA 21

Genome GCF_011455495.1 (Gammaproteobacteria); 10 of 18 orthologous groups present.

- GlpA, Glycerol-3-phosphate dehydrogenase (COG0578; EC 1.1.5.3): A4G17_RS02185 (WP_123957031.1, 563 aa)
  a quinone + sn-glycerol 3-phosphate = dihydroxyacetone phosphate + a quinol
- GpsA, Glycerol-3-phosphate dehydrogenase (COG0240; EC 1.1.1.94): A4G17_RS04240 (WP_123957488.1, 336 aa)
  (1) sn-glycerol 3-phosphate + NAD(+) = dihydroxyacetone phosphate + NADH + H(+). (2) sn-glycerol 3-phosphate + NADP(+) = dihydroxyacetone phosphate + NADPH + H(+)
- LldD, Isopentenyl-diphosphate delta-isomerase (COG1304; EC 5.3.3.2): A4G17_RS02695 (WP_123957364.1, 381 aa)
  isopentenyl diphosphate = dimethylallyl diphosphate
- Dxr, 1-deoxy-D-xylulose 5-phosphate reductoisomerase (COG0743; EC 1.1.1.267): A4G17_RS05880 (WP_123956511.1, 396 aa)
  2-C-methyl-D-erythritol 4-phosphate + NADP(+) = 1-deoxy-D-xylulose 5-phosphate + NADPH + H(+)
- IspA, Geranylgeranyl pyrophosphate synthase (COG0142; EC 2.5.1.10): A4G17_RS03920 (WP_123957428.1, 326 aa), A4G17_RS07945 (WP_123956106.1, 296 aa)
  isopentenyl diphosphate + (2E)-geranyl diphosphate = (2E,6E)-farnesyl diphosphate + diphosphate
- IspD, 2-C-methyl-D-erythritol 4-phosphate cytidylyltransferase (COG1211; EC 2.7.7.60): A4G17_RS08675 (WP_123955982.1, 226 aa)
  2-C-methyl-D-erythritol 4-phosphate + CTP + H(+) = 4-CDP-2-C-methyl-D-erythritol + diphosphate
- IspE, 4-diphosphocytidyl-2-C-methyl-D-erythritol 2-phosphate synthase (COG1947; EC 2.7.1.148): A4G17_RS08700 (WP_123955977.1, 283 aa)
  4-CDP-2-C-methyl-D-erythritol + ATP = 4-CDP-2-C-methyl-D-erythritol 2-phosphate + ADP + H(+)
- IspF, 2-C-methyl-D-erythritol 2,4-cyclodiphosphate synthase (COG0245; EC 4.6.1.12): A4G17_RS08680 (WP_123955981.1, 158 aa)
  4-CDP-2-C-methyl-D-erythritol 2-phosphate = 2-C-methyl-D-erythritol 2,4-cyclic diphosphate + CMP
- IspG, 4-hydroxy-3-methylbut-2-enyl diphosphate synthase IspG/GcpE (COG0821; EC 1.17.7.1;EC 1.17.7.3): A4G17_RS09595 (WP_123955809.1, 369 aa)
  (2E)-4-hydroxy-3-methylbut-2-enyl diphosphate + 2 oxidized [2Fe-2S]-[ferredoxin] + H2O = 2-C-methyl-D-erythritol 2,4-cyclic diphosphate + 2 reduced [2Fe-2S]-[ferredoxin] + H(+); (2E)-4-hydroxy-3-methylbut-2-enyl diphosphate + oxidized [flavodoxin] + H2O + 2 H(+) = 2-C-methyl-D-erythritol 2,4-cyclic diphosphate + reduced [flavodoxin]
- IspH, 4-Hydroxy-3-methylbut-2-enyl diphosphate reductase IspH (COG0761; EC 1.17.7.4): A4G17_RS01660 (WP_123956938.1, 314 aa)
  (1) isopentenyl diphosphate + 2 oxidized [2Fe-2S]-[ferredoxin] + H2O = (2E)-4-hydroxy-3-methylbut-2-enyl diphosphate + 2 reduced [2Fe-2S]-[ferredoxin] + 2 H(+). (2) dimethylallyl diphosphate + 2 oxidized [2Fe-2S]-[ferredoxin] + H2O = (2E)-4-hydroxy-3-methylbut-2-enyl diphosphate + 2 reduced [2Fe-2S]-[ferredoxin] + 2 H(+)
Not found in this genome: DAK1 (COG2376), GldA (COG0371), PksG (COG3425), HMG1 (COG1257), ERG12 (COG1577), ERG8 (COG3890), MVD1 (COG3407), Idi (COG1443)
